Organism: Xylanibacter ruminicola 23. Proteins placed by automatic annotation (unreviewed entries).

Sub-pathway: CoA from (R)-pantothenate
Step 1 of 5: pantothenate kinase (EC 2.7.1.33). Genes: coaX (PRU_2454, D5EWH6)
  (R)-pantothenate + ATP = (R)-4'-phosphopantothenate + ADP + H(+) [RHEA:16373]
Step 3 of 5: phosphopantothenoylcysteine decarboxylase (EC 4.1.1.36); phosphopantothenate--cysteine ligase (CTP) (EC 6.3.2.5). Genes: coaBC (PRU_2453, D5EWH5)
  N-[(R)-4-phosphopantothenoyl]-L-cysteine + H(+) = (R)-4'-phosphopantetheine + CO2 [RHEA:16793]
  (R)-4'-phosphopantothenate + L-cysteine + CTP = N-[(R)-4-phosphopantothenoyl]-L-cysteine + CMP + diphosphate + H(+) [RHEA:19397]
Step 4 of 5: pantetheine-phosphate adenylyltransferase (EC 2.7.7.3). Genes: coaD (PRU_2469, D5EWJ1)
  (R)-4'-phosphopantetheine + ATP + H(+) = 3'-dephospho-CoA + diphosphate [RHEA:19801]
Step 5 of 5: dephospho-CoA kinase (EC 2.7.1.24). Genes: coaE (PRU_0244, D5EW80)
  3'-dephospho-CoA + ATP = ADP + CoA + H(+) [RHEA:18245]

Pathway: coenzyme A biosynthesis (cofactor biosynthesis) in Xylanibacter ruminicola 23.
